One subsystem of EMBL GEMs Pseudorhizobium pelagicum R1 200B4, a genome-scale metabolic model of Pseudorhizobium pelagicum R1 200B4: 6 reactions and 8 genes.
The model file names no subsystems; reactions are grouped by the subsystem or pathway that their identifiers have in BiGG, VMH, KEGG or MetaCyc, so a group may be only a fragment of its pathway.

- Isocitrate → Glyoxylate + Succinate in the cytosol. Isocitrate lyase (EC 4.1.3.1), encoded by WP_037161464.1.
- Acetyl-CoA + Glyoxylate + H2O → CoA + H+ + L-Malate in the cytosol. Malate synthase (EC 2.3.3.9), encoded by WP_037169088.1.
- L-Malate + NADP+ → CO2 + NADPH + Pyruvate in the cytosol. Malic enzyme (NADP) (EC 1.1.1.40), encoded by WP_037166130.1 or WP_037168247.1.
- H2O + Diphosphate → H+ + 2 Phosphate in the cytosol. Inorganic diphosphatase (EC 3.6.1.1), encoded by WP_037161335.1 or WP_037164784.1 or WP_037168119.1.
- H2O + Inorganic triphosphate → H+ + Phosphate + Diphosphate in the cytosol. Inorganic triphosphatase (EC 3.6.1.25), encoded by WP_037161335.1 or WP_037168119.1.
- ATP + Oxaloacetate → ADP + CO2 + Phosphoenolpyruvate in the cytosol. Phosphoenolpyruvate carboxykinase (EC 4.1.1.49), encoded by WP_037169065.1.

Genes: WP_037161464.1, WP_037169088.1, WP_037166130.1, WP_037168247.1, WP_037161335.1, WP_037164784.1, WP_037168119.1, WP_037169065.1

Subsystem: Anaplerotic Reactions